Organism: Dysgonomonas gadei ATCC BAA-286
Category: Metabolite Pathway / Metabolic
Propagated by homology from SMP0000845

## Summary
D-allose can be used as source of carbon for E.coli. D-allose is imported into E.coli by D-allose ABC transporter without phosphorylation. Allose-6-phosphate isomerase and allulose-6-phosphate 3-epimerase catalyze the remaining reactions resulting in D-allulose 6 phosphate and Beta-D-fructofuranose 6-phosphate respectively. Once Beta D fructofuranose 6-phosphate is synthesized, it can be used in the glycolysis and pyruvatedehydrogenase pathway.

## Proteins
Ribulose-phosphate 3-epimerase; Lipoprotein-releasing system ATP-binding protein LolD; Transporter; Histidine kinase; Pyruvate dehydrogenase

## Genes in the diagram
HMPREF9455_00277, HMPREF9455_01375, rpe, HMPREF9455_00906, HMPREF9455_01176, HMPREF9455_01412

## Compounds and other labels in the diagram
Adenosine diphosphate; Adenosine triphosphate; aldehydo-D-allose 6-phosphate; D-allopyranose; D-allulose 6-phosphate; Hydrogen Ion; Phosphate; Protein; Water; β-D-fructofuranose 6-phosphate

Pathway: D-Allulose Degradation (SMP0401882)